Tetrahydrofolate interconversion in Halovulum dunhuangense

Class: One-carbon metabolism. Proteins placed by automatic annotation (unreviewed entries).

Member: glycine hydroxymethyltransferase (EC 2.1.2.1); D-alanine 2-hydroxymethyltransferase (EC 2.1.2.7). Genes: glyA (HMH01_12235, A0A849L4D2)
  (6R)-5,10-methylene-5,6,7,8-tetrahydrofolate + glycine + H2O = (6S)-5,6,7,8-tetrahydrofolate + L-serine [RHEA:15481]
  (6R)-5,10-methylene-5,6,7,8-tetrahydrofolate + D-alanine + H2O = 2-methylserine + (6S)-5,6,7,8-tetrahydrofolate [RHEA:10064]
Member: methylenetetrahydrofolate reductase (NADH) (EC 1.5.1.54); methylenetetrahydrofolate reductase [NAD(P)H] (EC 1.5.1.20). Genes: metF (HMH01_09045, A0A849L2X1)
  (6S)-5-methyl-5,6,7,8-tetrahydrofolate + NAD(+) = (6R)-5,10-methylene-5,6,7,8-tetrahydrofolate + NADH + H(+) [RHEA:19821]
Member: formate--tetrahydrofolate ligase (EC 6.3.4.3). Genes: fhs (HMH01_12500, A0A849L554)
  (6S)-5,6,7,8-tetrahydrofolate + formate + ATP = (6R)-10-formyltetrahydrofolate + ADP + phosphate [RHEA:20221]
Member: methylenetetrahydrofolate dehydrogenase (NADP(+)) (EC 1.5.1.5); methenyltetrahydrofolate cyclohydrolase (EC 3.5.4.9). Genes: folD (HMH01_12490, A0A849L4H9)
  (6R)-5,10-methylene-5,6,7,8-tetrahydrofolate + NADP(+) = (6R)-5,10-methenyltetrahydrofolate + NADPH [RHEA:22812]
  (6R)-5,10-methenyltetrahydrofolate + H2O = (6R)-10-formyltetrahydrofolate + H(+) [RHEA:23700]
